A KEGG organism pathway
Organism: Pseudoalteromonas piscicida (Prokaryotes > Bacteria > other Gammaproteobacteria > Pseudoalteromonas)
The steps and any description are KEGG's general ones. This genome's genes are matched to them by orthology.

## Genes
  B1L02_03320: peptidylprolyl isomerase [K03767; EC 5.2.1.8]
  B1L02_10300: peptidylprolyl isomerase [K03767; EC 5.2.1.8]

The pathway described above: Viral life cycle - HIV-1 - Pseudoalteromonas piscicida
KEGG pathway ppis03250
Class: Genetic Information Processing > Information processing in viruses
